Fatty acid biosynthesis in Geodermatophilus normandii

Class: Lipid metabolism. Proteins placed by automatic annotation (unreviewed entries).

Member: beta-ketoacyl-[acyl-carrier-protein] synthase III (EC 2.3.1.180). Genes: fabH (JD79_04137, A0A317QPM8)
  malonyl-[ACP] + acetyl-CoA + H(+) = 3-oxobutanoyl-[ACP] + CO2 + CoA [RHEA:12080]
Member: 3-oxoacyl-[acyl-carrier-protein] reductase (EC 1.1.1.100). Genes: JD79_02989 (A0A317QLE2)
  a (3R)-hydroxyacyl-[ACP] + NADP(+) = a 3-oxoacyl-[ACP] + NADPH + H(+) [RHEA:17397]
Other members. Genes: JD79_01173 (A0A317QGU4), acpP (JD79_04138, A0A317QS59)
